Chorismate biosynthesis in Sclerotinia borealis F-4128

Class: Metabolic intermediate biosynthesis. Proteins placed by automatic annotation (unreviewed entries).

Sub-pathway: chorismate from D-erythrose 4-phosphate and phosphoenolpyruvate
Step 1 of 7: 3-deoxy-7-phosphoheptulonate synthase (EC 2.5.1.54). Genes: SBOR_10061 (W9C3N8)
  D-erythrose 4-phosphate + phosphoenolpyruvate + H2O = 7-phospho-2-dehydro-3-deoxy-D-arabino-heptonate + phosphate [RHEA:14717]
Step 6 of 7: 3-phosphoshikimate 1-carboxyvinyltransferase (EC 2.5.1.19); 3-dehydroquinate synthase (EC 4.2.3.4); 3-dehydroquinate dehydratase (EC 4.2.1.10); shikimate dehydrogenase (NADP(+)) (EC 1.1.1.25); shikimate kinase (EC 2.7.1.71). Genes: SBOR_10103 (W9BY35)
  3-phosphoshikimate + phosphoenolpyruvate = 5-O-(1-carboxyvinyl)-3-phosphoshikimate + phosphate [RHEA:21256]
  7-phospho-2-dehydro-3-deoxy-D-arabino-heptonate = 3-dehydroquinate + phosphate [RHEA:21968]
  3-dehydroquinate = 3-dehydroshikimate + H2O [RHEA:21096]
  shikimate + NADP(+) = 3-dehydroshikimate + NADPH + H(+) [RHEA:17737]
  shikimate + ATP = 3-phosphoshikimate + ADP + H(+) [RHEA:13121]
Step 7 of 7: chorismate synthase (EC 4.2.3.5). Genes: SBOR_10110 (W9C3J6)
  5-O-(1-carboxyvinyl)-3-phosphoshikimate = chorismate + phosphate [RHEA:21020]
